A KEGG organism pathway
Organism: Pseudomonas salmasensis (Prokaryotes > Bacteria > other Gammaproteobacteria > Pseudomonas)
The steps and any description are KEGG's general ones. This genome's genes are matched to them by orthology.
Only part of this genome's gene assignments is listed here.

Reactions:
* L-4-Hydroxyphenylglycine + L-Arginine + L-Serine => Nocardicin G. 5 ATP + 3 L-4-Hydroxyphenylglycine + L-Arginine + L-Serine + H2O <=> 5 AMP + 5 Diphosphate + Nocardicin G + L-4-Hydroxyphenylglycyl-L-arginine (R10880). Catalysed by MbtH protein: HU731_006945.
* L-Aspartate => 4-Phospho-L-aspartate. ATP + L-Aspartate <=> ADP + 4-Phospho-L-aspartate (R00480, EC 2.7.2.4). Catalysed by aspartate kinase: HU731_008915.
* Sulfate => Adenylyl sulfate. ATP + Sulfate <=> Diphosphate + Adenylyl sulfate (R00529, EC 2.7.7.4). Catalysed by bifunctional enzyme CysN/CysC: cysN (HU731_019855); sulfate adenylyltransferase subunit 2: cysD (HU731_019850).
* Pyruvate + L-Aspartate 4-semialdehyde => (2S,4S)-4-Hydroxy-2,3,4,5-tetrahydrodipicolinate. L-Aspartate 4-semialdehyde + Pyruvate <=> (2S,4S)-4-Hydroxy-2,3,4,5-tetrahydrodipicolinate + H2O (R10147, EC 4.3.3.7). Catalysed by 4-hydroxy-tetrahydrodipicolinate synthase: HU731_022985, dapA (HU731_023205), HU731_026580.
* (2S,4S)-4-Hydroxy-2,3,4,5-tetrahydrodipicolinate => 2,3,4,5-Tetrahydrodipicolinate. 2,3,4,5-Tetrahydrodipicolinate + NAD+ + H2O <=> (2S,4S)-4-Hydroxy-2,3,4,5-tetrahydrodipicolinate + NADH + H+ (R04198, EC 1.17.1.8). Catalysed by 4-hydroxy-tetrahydrodipicolinate reductase: dapB (HU731_011525).
* (2S,4S)-4-Hydroxy-2,3,4,5-tetrahydrodipicolinate => 2,3,4,5-Tetrahydrodipicolinate. 2,3,4,5-Tetrahydrodipicolinate + NADP+ + H2O <=> (2S,4S)-4-Hydroxy-2,3,4,5-tetrahydrodipicolinate + NADPH + H+ (R04199, EC 1.17.1.8). Catalysed by 4-hydroxy-tetrahydrodipicolinate reductase: dapB.

Other genes on the map:
* asd (HU731_006020): aspartate-semialdehyde dehydrogenase [K00133; EC 1.2.1.11]

The pathway described above: Monobactam biosynthesis - Pseudomonas salmasensis
KEGG pathway psam00261
Class: Metabolism > Biosynthesis of other secondary metabolites
